Siroheme biosynthesis in Plesiocystis pacifica SIR-1

Class: Porphyrin-containing compound metabolism. Proteins placed by automatic annotation (unreviewed entries).

Other members. Genes: PPSIR1_03138 (A6GI22)
